PpGpp biosynthesis in Ostreibacterium oceani

Class: Purine metabolism. Proteins placed by automatic annotation (unreviewed entries).

Sub-pathway: ppGpp from GDP
Step 1 of 1: guanosine-3',5'-bis(diphosphate) 3'-diphosphatase (EC 3.1.7.2). Genes: GCU85_06280 (A0A6N7EYV2)
  guanosine 3',5'-bis(diphosphate) + H2O = GDP + diphosphate + H(+) [RHEA:14253]
